# Q5ZDS5
Organism: Oryza sativa Japonica Group

Receptors in cell-cell communication lists:
1. Os03g0192600: listed by PlantPhoneDB; from orthologs